Organism: Oryza sativa ssp. japonica
Source: MapMan bin assignment (PLAZA 5.0)

Genes assigned to this bin (2):
- LOC4351851 (probable aspartyl aminopeptidase)
- LOC4324011 (probable aspartyl aminopeptidase)

MapMan bin: Protein homeostasis > proteolysis > metallopeptidase activities > aminopeptidase activities > M18-class aspartyl aminopeptidase (DAP)
Identifier: 19.4.5.6.4
Parent bin: Protein homeostasis > proteolysis > metallopeptidase activities > aminopeptidase activities
